# Enzyme classification > EC_1 oxidoreductases > EC_1.13 oxidoreductase acting on single donor with incorporation of molecular oxygen (oxygenase)

Organism: Tripterygium wilfordii
Source: MapMan bin assignment (PLAZA 5.0)

Genes assigned to this bin (4):
- TWI53G1917
- TWI18G0475
- TWI73G0894
- TWI56G0338

Identifier: 50.1.12
Parent bin: Enzyme classification > EC_1 oxidoreductases
